Butanoate metabolism - Halyomorpha halys (brown marmorated stink bug)
KEGG pathway hhal00650
Organism: Halyomorpha halys (brown marmorated stink bug) (Eukaryotes > Animals > Insects > other Insecta)
The steps and any description are KEGG's general ones. This genome's genes are matched to them by orthology.
Class: Metabolism > Carbohydrate metabolism

[GABA (gamma-Aminobutyrate) shunt (module M00027, complete in this genome)]
1. L-Glutamate => 4-Aminobutanoate. L-Glutamate <=> 4-Aminobutanoate + CO2 (R00261, EC 4.1.1.15). Catalysed by glutamate decarboxylase: Gad1 (106690218).
2. 4-Aminobutanoate <=> Succinate semialdehyde. 4-Aminobutanoate + 2-Oxoglutarate <=> Succinate semialdehyde + L-Glutamate (R01648, EC 2.6.1.19). Catalysed by 4-aminobutyrate aminotransferase / (S)-3-amino-2-methylpropionate transaminase: Gabat (106688590).
3. Succinate semialdehyde => Succinate. Succinate semialdehyde + NAD+ + H2O <=> Succinate + NADH + H+ (R00713, EC 1.2.1.24). Catalysed by succinate-semialdehyde dehydrogenase: Ssadh (106681411).

[Ketone body biosynthesis, acetyl-CoA => acetoacetate/3-hydroxybutyrate/acetone (module M00088, partly present)]
1. Acetyl-CoA <=> Acetoacetyl-CoA. 2 Acetyl-CoA <=> CoA + Acetoacetyl-CoA (R00238, EC 2.3.1.9). Catalysed by acetyl-CoA C-acetyltransferase: Acat1 (106680280), Acat2 (106681779).
2. Acetoacetyl-CoA + Acetyl-CoA => (S)-3-Hydroxy-3-methylglutaryl-CoA. (S)-3-Hydroxy-3-methylglutaryl-CoA + CoA <=> Acetyl-CoA + H2O + Acetoacetyl-CoA (R01978, EC 2.3.3.10). Catalysed by hydroxymethylglutaryl-CoA synthase: Hmgs (106678047).
3. (S)-3-Hydroxy-3-methylglutaryl-CoA => Acetoacetate + Acetyl-CoA. (S)-3-Hydroxy-3-methylglutaryl-CoA <=> Acetyl-CoA + Acetoacetate (R01360, EC 4.1.3.4). Catalysed by hydroxymethylglutaryl-CoA lyase: Hmgcl (106690940).
4. Acetoacetate <=> (R)-3-Hydroxybutanoate. (R)-3-Hydroxybutanoate + NAD+ <=> Acetoacetate + NADH + H+ (R01361, EC 1.1.1.30). Catalysed by 3-hydroxybutyrate dehydrogenase: 106684354.
5. From the product of step 3: Acetoacetate => Acetone. Reaction R01366. No gene is listed for this step.

[Further reactions]
  Acetoacetate <=> Acetoacetyl-CoA. Succinyl-CoA + Acetoacetate <=> Succinate + Acetoacetyl-CoA (R00410, EC 2.8.3.5). Catalysed by 3-oxoacid CoA-transferase: SCOT (106689865).
  Butanoyl-CoA => Crotonoyl-CoA. Butanoyl-CoA + FAD <=> FADH2 + Crotonoyl-CoA (R01175, EC 1.3.8.1). Catalysed by butyryl-CoA dehydrogenase: Arc42 (106682023).
  Crotonoyl-CoA <=> (S)-3-Hydroxybutanoyl-CoA. (S)-3-Hydroxybutanoyl-CoA <=> Crotonoyl-CoA + H2O (R03026, EC 4.2.1.17). Catalysed by enoyl-CoA hydratase: 106683503, 106683511; enoyl-CoA hydratase / long-chain 3-hydroxyacyl-CoA dehydrogenase: Mtpalpha (106692538).
  (S)-3-Hydroxybutanoyl-CoA <=> Acetoacetyl-CoA. (S)-3-Hydroxybutanoyl-CoA + NAD+ <=> Acetoacetyl-CoA + NADH + H+ (R01975, EC 1.1.1.35). Catalysed by 3-hydroxyacyl-CoA dehydrogenase: 106677832, 106684334, 106684335.
  2-Oxoglutarate => 2-Hydroxyglutarate. 2-Hydroxyglutarate + FAD <=> 2-Oxoglutarate + FADH2 (R03534, EC 1.1.99.2). Catalysed by 2-hydroxyglutarate dehydrogenase: L2HGDH (106684302).

[Modules complete in this genome]
  GABA (gamma-Aminobutyrate) shunt (M00027)
